Organism: Spirochaeta africana DSM 8902. Proteins placed by automatic annotation (unreviewed entries).

Member: UDP-glucose 4-epimerase (EC 5.1.3.2). Genes: Spiaf_2394 (H9ULN2)
  UDP-alpha-D-glucose = UDP-alpha-D-galactose [RHEA:22168]

Pathway: galactose metabolism (carbohydrate metabolism) in Spirochaeta africana DSM 8902.
